FMN biosynthesis in Steinernema glaseri

Class: Cofactor biosynthesis. Proteins placed by automatic annotation (unreviewed entries).

Other members. Genes: A0A1I7Z7A4
